Coenzyme F0 biosynthesis in Candidatus Nitrososphaera evergladensis SR1

Class: Cofactor biosynthesis. Proteins placed by automatic annotation (unreviewed entries).

Member: 5-amino-6-(D-ribitylamino)uracil--L-tyrosine 4-hydroxyphenyl transferase (EC 2.5.1.147). Genes: NTE_02502 (A0A075MSJ6)
  5-amino-6-(D-ribitylamino)uracil + L-tyrosine + S-adenosyl-L-methionine = 5-amino-5-(4-hydroxybenzyl)-6-(D-ribitylimino)-5,6-dihydrouracil + 2-iminoacetate + 5'-deoxyadenosine + L-methionine + H(+) [RHEA:55200]
Member: 7,8-didemethyl-8-hydroxy-5-deazariboflavin synthase (EC 4.3.1.32). Genes: NTE_02503 (A0A075MV71)
  5-amino-5-(4-hydroxybenzyl)-6-(D-ribitylimino)-5,6-dihydrouracil + S-adenosyl-L-methionine = 7,8-didemethyl-8-hydroxy-5-deazariboflavin + 5'-deoxyadenosine + L-methionine + NH4(+) + H(+) [RHEA:55204]
